One subsystem of EMBL GEMs Paenirhodobacter enshiensis DW2 9, a genome-scale metabolic model of Paenirhodobacter enshiensis DW2 9: 6 reactions and 9 genes.
The model file names no subsystems; reactions are grouped by the subsystem or pathway that their identifiers have in BiGG, VMH, KEGG or MetaCyc, so a group may be only a fragment of its pathway.

- Isocitrate -> Glyoxylate + Succinate in the cytosol. Isocitrate lyase (EC 4.1.3.1), encoded by WP_036634459.1.
- Acetyl-CoA + Glyoxylate + H2O -> Coenzyme A + H+ + L-Malate in the cytosol. Malate synthase (EC 2.3.3.9), encoded by WP_036636563.1 or WP_081880236.1.
- L-Malate + Nicotinamide adenine dinucleotide phosphate -> CO2 + Nicotinamide adenine dinucleotide phosphate - reduced + Pyruvate in the cytosol. Malic enzyme (NADP) (EC 1.1.1.40), encoded by WP_036634083.1 or WP_036635446.1.
- H2O + Diphosphate -> H+ + 2 Phosphate in the cytosol. Inorganic diphosphatase (EC 3.6.1.1), encoded by WP_036634847.1 or WP_036637652.1 or WP_036640003.1.
- H2O + Inorganic triphosphate -> H+ + Phosphate + Diphosphate in the cytosol. Inorganic triphosphatase (EC 3.6.1.25), encoded by WP_036637652.1 or WP_036640003.1.
- ATP + Oxaloacetate -> ADP + CO2 + Phosphoenolpyruvate in the cytosol. Phosphoenolpyruvate carboxykinase (EC 4.1.1.49), encoded by WP_036634187.1.

Subsystem: Anaplerotic Reactions